Organism: Drechmeria coniospora. Proteins placed by automatic annotation (unreviewed entries).

Sub-pathway: acetoacetyl-CoA from succinyl-CoA
Step 1 of 1: 3-oxoacid CoA-transferase (EC 2.8.3.5). Genes: DCS_04086 (A0A151GJ26), DCS_00140 (A0A151GPJ7)
  a 3-oxo acid + succinyl-CoA = a 3-oxoacyl-CoA + succinate [RHEA:24564]

Pathway: succinyl-CoA degradation (ketone metabolism) in Drechmeria coniospora.
